A KEGG organism pathway
Organism: Sinorhizobium sp. CCBAU 05631 (Prokaryotes > Bacteria > Alphaproteobacteria > Sinorhizobium)
Genes are placed on KEGG's reference pathway by orthology. The organism may not use every step.

Reaction sequence 1:
1. L-Tyrosine <=> 3-(4-Hydroxyphenyl)pyruvate. L-Tyrosine + 2-Oxoglutarate <=> 3-(4-Hydroxyphenyl)pyruvate + L-Glutamate (R00734, EC 2.6.1.1, 2.6.1.57, 2.6.1.9). Catalysed by aspartate aminotransferase: SS05631_c23920, SS05631_c37120, SS05631_b59400, SS05631_a49040; histidinol-phosphate aminotransferase: SS05631_a45900, SS05631_c36900, SS05631_c30740, SS05631_c07880; aromatic-amino-acid transaminase: SS05631_c40860.
2. 3-(4-Hydroxyphenyl)pyruvate => Homogentisate. 3-(4-Hydroxyphenyl)pyruvate + Oxygen <=> Homogentisate + CO2 (R02521, EC 1.13.11.27). Catalysed by 4-hydroxyphenylpyruvate dioxygenase: SS05631_c28030.
3. Homogentisate => 4-Maleylacetoacetate. Homogentisate + Oxygen <=> 4-Maleylacetoacetate (R02519, EC 1.13.11.5). Catalysed by homogentisate 1,2-dioxygenase: SS05631_c28000.
4. 4-Maleylacetoacetate <=> 4-Fumarylacetoacetate (R03181, EC 5.2.1.2). Catalysed by maleylacetoacetate isomerase: SS05631_c27970.
5. 4-Fumarylacetoacetate => Acetoacetate + Fumarate. Acetoacetate + Fumarate <=> 4-Fumarylacetoacetate + H2O (R01364, EC 3.7.1.2). Catalysed by fumarylacetoacetate (FAA) hydrolase: SS05631_c27980.

Further reactions:
5-Carboxymethyl-2-hydroxymuconate <=> 5-Carboxy-2-oxohept-3-enedioate (R04379, EC 5.3.3.10). Catalysed by 5-carboxymethyl-2-hydroxymuconate isomerase: SS05631_b63100.
3,4-Dihydroxyphenylacetaldehyde => 3,4-Dihydroxyphenylacetate. 3,4-Dihydroxyphenylacetaldehyde + NAD+ + H2O <=> 3,4-Dihydroxyphenylacetate + NADH + H+ (R03300, EC 1.2.1.39). Catalysed by phenylacetaldehyde dehydrogenase: SS05631_a42570.
Tyramine => 4-Hydroxyphenylacetaldehyde. Tyramine + H2O + Oxygen <=> 4-Hydroxyphenylacetaldehyde + Ammonia + Hydrogen peroxide (R02382, EC 1.4.3.21). Catalysed by primary-amine oxidase: SS05631_c26790.
4-Hydroxyphenylacetaldehyde <=> 4-Hydroxyphenylacetate. 4-Hydroxyphenylacetaldehyde + NAD+ + H2O <=> 4-Hydroxyphenylacetate + NADH + H+ (R02695, EC 1.2.1.39). Catalysed by phenylacetaldehyde dehydrogenase: SS05631_a42570.
3-Fumarylpyruvate => Pyruvate + Fumarate. 3-Fumarylpyruvate + H2O <=> Fumarate + Pyruvate (R01085, EC 3.7.1.20). Catalysed by fumarylpyruvate hydrolase: SS05631_c19360.
2-Hydroxyhepta-2,4-dienedioate => 2,4-Dihydroxyhept-2-enedioate. 2-Hydroxyhepta-2,4-dienedioate + H2O <=> 2,4-Dihydroxyhept-2-enedioate (R06897, EC 4.2.1.-). Catalysed by 2-oxo-hept-3-ene-1,7-dioate hydratase: SS05631_b63190.
2,4-Dihydroxyhept-2-enedioate => Succinate semialdehyde. Succinate semialdehyde + Pyruvate <=> 2,4-Dihydroxyhept-2-enedioate (R01647, EC 4.1.2.52). Catalysed by 4-hydroxy-2-oxoheptanedioate aldolase: SS05631_c37860, SS05631_b63200, SS05631_b64000.
Succinate semialdehyde => Succinate. Succinate semialdehyde + NAD+ + H2O <=> Succinate + NADH + H+ (R00713, EC 1.2.1.16). Catalysed by succinate-semialdehyde dehydrogenase / glutarate-semialdehyde dehydrogenase: SS05631_c37850, SS05631_b58310, SS05631_b61440, SS05631_c28560.
Succinate semialdehyde => Succinate. Succinate semialdehyde + NADP+ + H2O <=> Succinate + NADPH + H+ (R00714, EC 1.2.1.16, 1.2.1.79). Catalysed by succinate-semialdehyde dehydrogenase / glutarate-semialdehyde dehydrogenase: SS05631_c37850, SS05631_b58310, SS05631_b61440, SS05631_c28560.
2-Oxohept-3-enedioate => 2,4-Dihydroxyhept-2-enedioate. 2-Oxohept-3-enedioate + H2O <=> 2,4-Dihydroxyhept-2-enedioate (R04132, EC 4.2.1.-). Catalysed by 2-oxo-hept-3-ene-1,7-dioate hydratase: SS05631_b63190.
Dopamine => 3,4-Dihydroxyphenylacetaldehyde. Dopamine + H2O + Oxygen <=> 3,4-Dihydroxyphenylacetaldehyde + Ammonia + Hydrogen peroxide (R04300, EC 1.4.3.21). Catalysed by primary-amine oxidase: SS05631_c26790.
3,4-Dihydroxyphenylethyleneglycol <=> 3,4-Dihydroxymandelaldehyde. 3,4-Dihydroxyphenylethyleneglycol + NAD+ <=> 3,4-Dihydroxymandelaldehyde + NADH + H+ (R04880, EC 1.1.1.1). Catalysed by S-(hydroxymethyl)glutathione dehydrogenase / alcohol dehydrogenase: SS05631_c11660, SS05631_c38610, SS05631_c04040; alcohol dehydrogenase, propanol-preferring: SS05631_c20840, SS05631_a43920, SS05631_c04660.

The pathway described above: Tyrosine metabolism - Sinorhizobium sp. CCBAU 05631
KEGG pathway sino00350
Class: Metabolism > Amino acid metabolism

Modules complete in this genome:
Tyrosine degradation, tyrosine => homogentisate (M00044)
